Pathway: Methane metabolism - Candidatus Azobacteroides pseudotrichonymphae
KEGG pathway aps00680
Organism: Candidatus Azobacteroides pseudotrichonymphae (Prokaryotes > Bacteria > Bacteroidota > Azobacteroides)
Genes are placed on KEGG's reference pathway by orthology. The organism may not use every step.
Class: Metabolism > Energy metabolism

Methane is metabolized principally by methanotrophs and methanogens in the global carbon cycle. Methanotrophs consume methane as the only source of carbon, while methanogens produce methane as a metabolic byproduct. Methylotrophs, which are microorganisms that can obtain energy for growth by oxidizing one-carbon compounds, such as methanol and methane, are situated between methanotrophs and methanogens. Methanogens can obtain energy for growth by converting a limited number of substrates to methane under anaerobic conditions. Three types of methanogenic pathways are known: CO2 to methane, methanol to methane, and acetate to methane. Methanogens use 2-mercaptoethanesulfonate (CoM; coenzyme M) as the terminal methyl carrier in methanogenesis and have four enzymes for CoM biosynthesis. Coenzyme B-Coenzyme M heterodisulfide reductase (Hdr), requiring for the final reaction steps of methanogenic pathway, is divided into two types: cytoplasmic HdrABC in most methanogens and membrane-bound HdrED in Methanosarcina species. In methanotrophs and methyltrophs methane is oxidized to form formaldehyde, which is at the diverging point for further oxidation to CO2 for energy source and assimilation for biosynthesis. There are three pathways that convert formaldehyde to C2 or C3 compounds: serine pathway, ribulose monophosphate pathway, and xylulose monophosphate pathway. The first two pathways are found in prokaryotes and the third is found in yeast. As a special case of methylotrophs, various amines can be used as carbon sources in trimethylamine metabolism.

Serine biosynthesis, glycerate-3P => serine (module M00020, partly present)
Step 1: 3-Phospho-D-glycerate => 3-Phosphonooxypyruvate. 3-Phospho-D-glycerate + NAD+ <=> 3-Phosphonooxypyruvate + NADH + H+ (R01513, EC 1.1.1.95). Catalysed by D-3-phosphoglycerate dehydrogenase / 2-oxoglutarate reductase: CFPG_743.
Step 2: 3-Phosphonooxypyruvate => O-Phospho-L-serine. O-Phospho-L-serine + 2-Oxoglutarate <=> 3-Phosphonooxypyruvate + L-Glutamate (R04173, EC 2.6.1.52). Catalysed by phosphoserine aminotransferase: CFPG_221.
Step 3: O-Phospho-L-serine => L-Serine. Reaction R00582. No gene is listed for this step.

Further reactions
* Glycine => L-Serine. 5,10-Methylenetetrahydrofolate + Glycine + H2O <=> Tetrahydrofolate + L-Serine (R00945, EC 2.1.2.1). Catalysed by glycine hydroxymethyltransferase: CFPG_752.
* 2-Phospho-D-glycerate <=> Phosphoenolpyruvate. 2-Phospho-D-glycerate <=> Phosphoenolpyruvate + H2O (R00658, EC 4.2.1.11). Catalysed by enolase 1/2/3: CFPG_244.
* Oxaloacetate => (S)-Malate. (S)-Malate + NAD+ <=> Oxaloacetate + NADH + H+ (R00342, EC 1.1.1.37). Catalysed by malate dehydrogenase: CFPG_305.
* Coenzyme M 7-mercaptoheptanoylthreonine-phosphate heterodisulfide => Coenzyme B + Coenzyme M. Coenzyme B + Coenzyme M + 2 Oxidized ferredoxin <=> Coenzyme M 7-mercaptoheptanoylthreonine-phosphate heterodisulfide + 2 Reduced ferredoxin + 2 H+ (R11931, EC 1.8.7.3). Catalysed by heterodisulfide reductase subunit A2: CFPG_240; heterodisulfide reductase subunit B2: CFPG_239; heterodisulfide reductase subunit C2: CFPG_238.
* Coenzyme M 7-mercaptoheptanoylthreonine-phosphate heterodisulfide => Coenzyme B + Coenzyme M. Coenzyme B + Coenzyme M + 2 Coenzyme F420 + 2 Reduced ferredoxin + 2 H+ <=> Coenzyme M 7-mercaptoheptanoylthreonine-phosphate heterodisulfide + 2 Reduced coenzyme F420 + 2 Oxidized ferredoxin (R11928, EC 1.8.98.4). Catalysed by heterodisulfide reductase subunit A2: CFPG_240; heterodisulfide reductase subunit B2: CFPG_239; heterodisulfide reductase subunit C2: CFPG_238.
* Coenzyme M 7-mercaptoheptanoylthreonine-phosphate heterodisulfide => Coenzyme B + Coenzyme M. Coenzyme B + Coenzyme M + 2 Reduced ferredoxin + 2 H+ <=> Coenzyme M 7-mercaptoheptanoylthreonine-phosphate heterodisulfide + 2 Oxidized ferredoxin + 2 Hydrogen (R11943, EC 1.8.98.5). Catalysed by heterodisulfide reductase subunit A2: CFPG_240; heterodisulfide reductase subunit B2: CFPG_239; heterodisulfide reductase subunit C2: CFPG_238; F420-non-reducing hydrogenase iron-sulfur subunit: CFPG_241.
* Coenzyme M 7-mercaptoheptanoylthreonine-phosphate heterodisulfide => Coenzyme B + Coenzyme M. Coenzyme B + Coenzyme M + 2 Reduced ferredoxin + 2 CO2 + 2 H+ <=> Coenzyme M 7-mercaptoheptanoylthreonine-phosphate heterodisulfide + 2 Oxidized ferredoxin + 2 Formate (R11944, EC 1.8.98.6). Catalysed by heterodisulfide reductase subunit A2: CFPG_240; heterodisulfide reductase subunit B2: CFPG_239; heterodisulfide reductase subunit C2: CFPG_238; F420-non-reducing hydrogenase iron-sulfur subunit: CFPG_241.
* Acetate <=> Acetyl phosphate. ATP + Acetate <=> ADP + Acetyl phosphate (R00315, EC 2.7.2.1). Catalysed by acetate kinase: CFPG_158.
* Acetyl phosphate <=> Acetyl-CoA. Acetyl-CoA + Orthophosphate <=> CoA + Acetyl phosphate (R00230, EC 2.3.1.8). Catalysed by phosphate acetyltransferase: CFPG_108.
* (2R)-3-Sulfolactate => 3-Sulfopyruvate. (2R)-3-Sulfolactate + NAD+ <=> 3-Sulfopyruvate + NADH + H+ (R07136, EC 1.1.1.37). Catalysed by malate dehydrogenase: CFPG_305.
* Glycerone phosphate <=> D-Fructose 1,6-bisphosphate. D-Fructose 1,6-bisphosphate <=> Glycerone phosphate + D-Glyceraldehyde 3-phosphate (R01068, EC 4.1.2.13). Catalysed by fructose-bisphosphate aldolase, class II: CFPG_178.
* L-Serine => 5,10-Methylenetetrahydromethanopterin. L-Serine + 5,6,7,8-Tetrahydromethanopterin <=> 5,10-Methylenetetrahydromethanopterin + Glycine + H2O (R09099, EC 2.1.2.1). Catalysed by glycine hydroxymethyltransferase: CFPG_752.
* 2-Phospho-D-glycerate <=> 3-Phospho-D-glycerate (R01518, EC 5.4.2.12). Catalysed by 2,3-bisphosphoglycerate-independent phosphoglycerate mutase: CFPG_581; 2,3-bisphosphoglycerate-independent phosphoglycerate mutase: CFPG_658.

Compounds on the reference map, across all species
CO2; Pyruvate; Acetyl-CoA; Acetate; Oxaloacetate; Glycine; Glyoxylate; Formate; L-Serine; Formaldehyde; Phosphoenolpyruvate; L-Tyrosine; D-Fructose 6-phosphate; Tetrahydrofolate; Glycerone phosphate; D-Glyceraldehyde 3-phosphate; Methanol; 5,10-Methylenetetrahydrofolate; (S)-Malate; Hydroxypyruvate; Glycerone; 3-Phospho-D-glycerate; D-Ribulose 5-phosphate; Methylamine; Acetyl phosphate; D-Xylulose 5-phosphate; CO; D-Glycerate; 2-Oxoadipate; D-Fructose 1,6-bisphosphate; Tyramine; Dimethylamine; Trimethylamine; Sulfoacetaldehyde; 2-Phospho-D-glycerate; Methanofuran; Coenzyme F420; Formylmethanofuran; O-Phospho-L-serine; S-Formylglutathione; N-Methyl-L-glutamate; Reduced coenzyme F420; Trimethylamine N-oxide; 5,6,7,8-Tetrahydromethanopterin; 5-Formyl-5,6,7,8-tetrahydromethanopterin; Methane; 3-Phosphonooxypyruvate; Coenzyme M; 2-(Methylthio)ethanesulfonate; 5,10-Methenyltetrahydromethanopterin; L-Malyl-CoA; 5,10-Methylenetetrahydromethanopterin; 5-Methyl-5,6,7,8-tetrahydromethanopterin; Coenzyme B; 5-Amino-6-(1-D-ribitylamino)uracil; Coenzyme M 7-mercaptoheptanoylthreonine-phosphate heterodisulfide; 3-Sulfopyruvate; D-arabino-Hex-3-ulose 6-phosphate; (2R)-O-Phospho-3-sulfolactate; (2R)-3-Sulfolactate; S-(Hydroxymethyl)glutathione; (R)-(Homo)2-citrate; 2-Oxopimelate; 2-Oxosuberate; 7-Oxoheptanoic acid; 7-Mercaptoheptanoic acid; 7-Mercaptoheptanoylthreonine; (-)-threo-Iso(homo)2-citrate; (R)-(Homo)3-citrate; (-)-threo-Iso(homo)3-citrate; 5-Methyl-H4SPT; Tetrahydrosarcinapterin; Coenzyme F420-3; Coenzyme F420-1; Coenzyme F420-0; 7,8-Didemethyl-8-hydroxy-5-deazariboflavin; (2S)-Lactyl-2-diphospho-5'-guanosine; (2S)-2-Phospholactate; cis-(Homo)2-aconitate; cis-(Homo)3-aconitate; gamma-Glutamyltyramine; (5-Formylfuran-3-yl)methyl phosphate; [5-(Aminomethyl)furan-3-yl]methyl phosphate; [5-(Aminomethyl)furan-3-yl]methyl diphosphate; (4-{4-[2-(gamma-L-Glutamylamino)ethyl]phenoxymethyl}furan-2-yl)methanamine; 5-Amino-5-(4-hydroxybenzyl)-6-(D-ribitylimino)-5,6-dihydrouracil; Dehydro coenzyme F420-0; Enolpyruvoyl-2-diphospho-5'-guanosine

Related pathways
* Glycolysis / Gluconeogenesis; Pentose phosphate pathway; Glycine, serine and threonine metabolism; Lysine biosynthesis; Glyoxylate and dicarboxylate metabolism; Other carbon fixation pathways; Riboflavin metabolism; Folate biosynthesis; Nitrogen metabolism; Sulfur metabolism
